# Secondary metabolism > terpenoids > carotenoid biosynthesis > carotenes > lycopene epsilon cyclase (LCY-e)

Organism: Lupinus albus
Source: MapMan bin assignment (PLAZA 5.0)

Genes assigned to this bin (1):
- Lalb_Chr08g0232411

Identifier: 9.1.6.1.5
Parent bin: Secondary metabolism > terpenoids > carotenoid biosynthesis > carotenes
